Cell wall organisation > hemicellulose > xylan > modification and degradation
Chenopodium quinoa, MapMan bin assignment (PLAZA 5.0)

Identifier: 21.2.2.2
Parent bin: Cell wall organisation > hemicellulose > xylan
Child terms with annotated genes: Cell wall organisation > hemicellulose > xylan > modification and degradation > O-acetyltransferase (RWA) (4); Cell wall organisation > hemicellulose > xylan > modification and degradation > xylan O-acetyltransferase (XOAT) (13); Cell wall organisation > hemicellulose > xylan > modification and degradation > glucuronoxylan 4-O-methyltransferase (4); Cell wall organisation > hemicellulose > xylan > modification and degradation > endo-beta-1,4-xylanase (2)

Cell wall organisation > hemicellulose > xylan > modification and degradation > O-acetyltransferase (RWA) (4):
LOC110728616, AUR62032780, LOC110690356, AUR62016241

Cell wall organisation > hemicellulose > xylan > modification and degradation > xylan O-acetyltransferase (XOAT) (13):
AUR62012309 AUR62022949 AUR62030483 AUR62030522 AUR62030523 AUR62030524 AUR62030768 AUR62030770 AUR62036101 AUR62040407 LOC110699293 LOC110733884 LOC110737757

Cell wall organisation > hemicellulose > xylan > modification and degradation > glucuronoxylan 4-O-methyltransferase (4):
- AUR62003888
- AUR62010479
- LOC110718081 (glucuronoxylan 4-O-methyltransferase 3-like)
- AUR62030414

Cell wall organisation > hemicellulose > xylan > modification and degradation > endo-beta-1,4-xylanase (2):
- LOC110690151 (uncharacterized LOC110690151)
- LOC110719980 (uncharacterized LOC110719980)
